Organism: Shewanella maritima. Proteins placed by automatic annotation (unreviewed entries).

Sub-pathway: IMP from 5-formamido-1-(5-phospho-D-ribosyl)imidazole-4-carboxamide
Step 1 of 1: IMP cyclohydrolase (EC 3.5.4.10); phosphoribosylaminoimidazolecarboxamide formyltransferase (EC 2.1.2.3). Genes: purH (EXU30_13185, A0A411PJ69)
  IMP + H2O = 5-formamido-1-(5-phospho-D-ribosyl)imidazole-4-carboxamide [RHEA:18445]
  (6R)-10-formyltetrahydrofolate + 5-amino-1-(5-phospho-beta-D-ribosyl)imidazole-4-carboxamide = 5-formamido-1-(5-phospho-D-ribosyl)imidazole-4-carboxamide + (6S)-5,6,7,8-tetrahydrofolate [RHEA:22192]

Sub-pathway: N(1)-(5-phospho-D-ribosyl)glycinamide from 5-phospho-alpha-D-ribose 1-diphosphate
Step 1 of 2: amidophosphoribosyltransferase (EC 2.4.2.14). Genes: purF (EXU30_02605, A0A411PDR9)
  5-phospho-beta-D-ribosylamine + L-glutamate + diphosphate = 5-phospho-alpha-D-ribose 1-diphosphate + L-glutamine + H2O [RHEA:14905]
Step 2 of 2: phosphoribosylamine--glycine ligase (EC 6.3.4.13). Genes: purD (EXU30_13180, A0A411PIX3)
  5-phospho-beta-D-ribosylamine + glycine + ATP = N(1)-(5-phospho-beta-D-ribosyl)glycinamide + ADP + phosphate + H(+) [RHEA:17453]

Sub-pathway: N(2)-formyl-N(1)-(5-phospho-D-ribosyl)glycinamide from N(1)-(5-phospho-D-ribosyl)glycinamide (10-formyl THF route)
Step 1 of 1: phosphoribosylglycinamide formyltransferase 1 (EC 2.1.2.2). Genes: purN (EXU30_17985, A0A411PLC2)
  N(1)-(5-phospho-beta-D-ribosyl)glycinamide + (6R)-10-formyltetrahydrofolate = N(2)-formyl-N(1)-(5-phospho-beta-D-ribosyl)glycinamide + (6S)-5,6,7,8-tetrahydrofolate + H(+) [RHEA:15053]

Sub-pathway: N(2)-formyl-N(1)-(5-phospho-D-ribosyl)glycinamide from N(1)-(5-phospho-D-ribosyl)glycinamide (formate route)
Step 1 of 1: phosphoribosylglycinamide formyltransferase 2 (EC 6.3.1.21). Genes: purT (EXU30_05745, A0A411PF93)
  N(1)-(5-phospho-beta-D-ribosyl)glycinamide + formate + ATP = N(2)-formyl-N(1)-(5-phospho-beta-D-ribosyl)glycinamide + ADP + phosphate + H(+) [RHEA:24829]

Sub-pathway: 5-amino-1-(5-phospho-D-ribosyl)imidazole from N(2)-formyl-N(1)-(5-phospho-D-ribosyl)glycinamide
Step 1 of 2: phosphoribosylformylglycinamidine synthase (EC 6.3.5.3). Genes: purL (EXU30_03820, A0A411PEF2)
  N(2)-formyl-N(1)-(5-phospho-beta-D-ribosyl)glycinamide + L-glutamine + ATP + H2O = 2-formamido-N(1)-(5-O-phospho-beta-D-ribosyl)acetamidine + L-glutamate + ADP + phosphate + H(+) [RHEA:17129]
Step 2 of 2: phosphoribosylformylglycinamidine cyclo-ligase (EC 6.3.3.1). Genes: purM (EXU30_17990, A0A411PLF7)
  2-formamido-N(1)-(5-O-phospho-beta-D-ribosyl)acetamidine + ATP = 5-amino-1-(5-phospho-beta-D-ribosyl)imidazole + ADP + phosphate + H(+) [RHEA:23032]

Sub-pathway: 5-amino-1-(5-phospho-D-ribosyl)imidazole-4-carboxylate from 5-amino-1-(5-phospho-D-ribosyl)imidazole (N5-CAIR route)
Step 1 of 2: 5-(carboxyamino)imidazole ribonucleotide synthase (EC 6.3.4.18). Genes: purK (EXU30_05015, A0A411PF11)
  5-amino-1-(5-phospho-beta-D-ribosyl)imidazole + hydrogencarbonate + ATP = 5-carboxyamino-1-(5-phospho-D-ribosyl)imidazole + ADP + phosphate + 2 H(+) [RHEA:19317]
Step 2 of 2: 5-(carboxyamino)imidazole ribonucleotide mutase (EC 5.4.99.18). Genes: purE (EXU30_05010, A0A411PF80)
  5-carboxyamino-1-(5-phospho-D-ribosyl)imidazole + H(+) = 5-amino-1-(5-phospho-D-ribosyl)imidazole-4-carboxylate [RHEA:13193]

Sub-pathway: 5-amino-1-(5-phospho-D-ribosyl)imidazole-4-carboxamide from 5-amino-1-(5-phospho-D-ribosyl)imidazole-4-carboxylate
Step 2 of 2: adenylosuccinate lyase (EC 4.3.2.2). Genes: EXU30_19135 (A0A411PLZ0)
  (2S)-2-[5-amino-1-(5-phospho-beta-D-ribosyl)imidazole-4-carboxamido]succinate = 5-amino-1-(5-phospho-beta-D-ribosyl)imidazole-4-carboxamide + fumarate [RHEA:23920]
  N(6)-(1,2-dicarboxyethyl)-AMP = fumarate + AMP [RHEA:16853]

Sub-pathway: formate from 10-formyl-5,6,7,8-tetrahydrofolate
Step 1 of 1: formyltetrahydrofolate deformylase (EC 3.5.1.10). Genes: purU (EXU30_02745, A0A411PDU6)
  (6R)-10-formyltetrahydrofolate + H2O = (6S)-5,6,7,8-tetrahydrofolate + formate + H(+) [RHEA:19833]

Pathway: IMP biosynthesis via de novo pathway (purine metabolism) in Shewanella maritima.
